# Dbh
Organism: Mus musculus (translated from human by orthology)
Evidence: text mining, prediction, high-throughput screens or automatic expansion of pathway diagrams; not curated as such by hand
Identifier: Q64237
Protein name: Dopamine beta-hydroxylase

Text-mined or predicted regulation:
- Tbp (TATA-box-binding protein) regulates transcription of Dbh [PAZAR, DoRothEA confidence D; PMID 8753872, 9341190]
- Ascl1 (Achaete-scute homolog 1) induces transcription of Dbh [GEREDB; PMID 19542360]
- Atf1 (Cyclic AMP-dependent transcription factor ATF-1) induces transcription of Dbh [ExTRI; PMID 9011768]
- Epas1 (Endothelial PAS domain-containing protein 1) induces transcription of Dbh [GEREDB; PMID 19457096]
- Esr1 (Estrogen receptor) induces transcription of Dbh [ExTRI; PMID 21062376]
- Esr2 (Estrogen receptor beta) induces transcription of Dbh [ExTRI; PMID 21062376]
- Hand1 (Heart- and neural crest derivatives-expressed protein 1) induces transcription of Dbh [ExTRI; PMID 22323723]
- Jun (Transcription factor Jun) induces transcription of Dbh [ExTRI, GEREDB, RegNetwork, TRED, DoRothEA confidence D; PMID 9727025]
- Jund (Transcription factor JunD) induces transcription of Dbh [ExTRI, GEREDB; PMID 9727025]
- Nr4a2 (Nuclear receptor subfamily 4 group A member 2) induces transcription of Dbh [ExTRI; PMID 12694388]
- Tfap4 induces transcription of Dbh [ExTRI; PMID 18338249]
- Transcription factors without a cited paper, each regulates transcription of Dbh: Ets1, Hnf4a, Stat1 [PAZAR, DoRothEA confidence D]